Regulon: Medtr4g109980 targets
Species: Medicago truncatula
Database: PlantRegMap
Method: promoter motif matches that lie in conserved elements or pass the FunTFBS conservation filter

Targets with a functional binding site (FunTFBS) (63):
Medtr0015s0130, Medtr0024s0140, Medtr0096s0020, Medtr1g006650, Medtr1g018020, Medtr1g034490, Medtr1g057900, Medtr1g061780, Medtr1g085230, Medtr1g104810, Medtr1g106860, Medtr2g066205, Medtr2g070660, Medtr2g101720, Medtr2g437050, Medtr3g064600, Medtr3g071950, Medtr3g108805, Medtr3g113770, Medtr4g005450, Medtr4g027390, Medtr4g033190, Medtr4g040530, Medtr4g053665, Medtr4g061110,
Medtr4g081710, Medtr4g111910, Medtr4g122270, Medtr4g132230, Medtr5g008820, Medtr5g028070, Medtr5g036370, Medtr5g057647, Medtr5g076300, Medtr5g080010, Medtr5g085390, Medtr5g092130, Medtr5g095150, Medtr5g430510, Medtr6g004540, Medtr6g006300, Medtr6g032990, Medtr6g472260, Medtr7g029505, Medtr7g031880, Medtr7g061050, Medtr7g063940, Medtr7g064130, Medtr7g073340, Medtr7g084350,
Medtr7g100280, Medtr7g101385, Medtr8g012605, Medtr8g020540, Medtr8g040620, Medtr8g051640, Medtr8g063220, Medtr8g074530, Medtr8g074600, Medtr8g075250, Medtr8g093570, Medtr8g099335, Medtr8g103750

Targets with a motif in a conserved element (97):
Medtr0024s0300, Medtr0286s0070, Medtr0495s0020, Medtr1g015700, Medtr1g017140, Medtr1g031920, Medtr1g044785, Medtr1g068820, Medtr1g069215, Medtr1g070860, Medtr1g077260, Medtr1g087380, Medtr1g089290, Medtr1g094890, Medtr1g105075, Medtr1g109620, Medtr1g114240, Medtr1g114300, Medtr1g116260, Medtr2g018360, Medtr2g024350, Medtr2g024360, Medtr2g031820, Medtr2g035610, Medtr2g041710,
Medtr2g054380, Medtr2g062280, Medtr2g075860, Medtr2g076680, Medtr2g078700, Medtr2g080220, Medtr2g088760, Medtr2g089590, Medtr2g089600, Medtr2g094970, Medtr3g010100, Medtr3g027100, Medtr3g047890, Medtr3g051060, Medtr3g060390, Medtr3g060860, Medtr3g067825, Medtr3g073490, Medtr3g077750, Medtr3g079590, Medtr3g083580, Medtr3g091075, Medtr3g110050, Medtr3g437580, Medtr3g460980,
Medtr3g461490, Medtr3g463400, Medtr4g015670, Medtr4g035040, Medtr4g059790, Medtr4g082560, Medtr4g099050, Medtr4g128070, Medtr4g129220, Medtr4g131000, Medtr4g134320, Medtr5g009130, Medtr5g021710, Medtr5g024530, Medtr5g024540, Medtr5g028960, Medtr5g028970, Medtr5g041530, Medtr5g047050, Medtr5g064800, Medtr5g065843, Medtr5g099250, Medtr6g477860, Medtr7g007880, Medtr7g010950,
Medtr7g023220, Medtr7g026320, Medtr7g028975, Medtr7g074100, Medtr7g085410, Medtr7g096650, Medtr7g116570, Medtr7g116610, Medtr7g117600, Medtr7g406880, Medtr8g027295, Medtr8g031630, Medtr8g031650, Medtr8g036640, Medtr8g037150, Medtr8g078460, Medtr8g078900, Medtr8g080080, Medtr8g087140, Medtr8g089400, Medtr8g432540, Medtr8g446430
